Organism: Lotus japonicus
Source: MapMan bin assignment (MapMan store resource 543)

Genes assigned to this bin (1):
- lotjagi2g1v0234500

MapMan bin: Chromatin organisation > post-translational histone modification > histone acetylation > HD1-type histone deacetylase family > class-I histone deacetylase activities > HHP1-HDA6 histone deacetylation complex > component MBD2
Identifier: 12.3.2.3.1.3.4
Parent bin: Chromatin organisation > post-translational histone modification > histone acetylation > HD1-type histone deacetylase family > class-I histone deacetylase activities > HHP1-HDA6 histone deacetylation complex
